Polypeptide chain elongation in Aliirhizobium cellulosilyticum

Class: Protein biosynthesis. Proteins placed by automatic annotation (unreviewed entries).

Other members. Genes: efp (GGE31_005049, A0A7W6SDW7)
